Caprolactam degradation - Sinorhizobium garamanticum
KEGG pathway egi00930
Organism: Sinorhizobium garamanticum (Prokaryotes > Bacteria > Alphaproteobacteria > Sinorhizobium)
Projected from a reference pathway through KEGG orthologs, so not all of it need apply to this organism.
Class: Metabolism > Xenobiotics biodegradation and metabolism

Reactions:
* epsilon-Caprolactone => 6-Hydroxyhexanoic acid. epsilon-Caprolactone + H2O <=> 6-Hydroxyhexanoic acid (R03751, EC 3.1.1.17). Catalysed by gluconolactonase: PZN02_004654.
* 5-Carboxy-2-pentenoyl-CoA => (3S)-3-Hydroxyadipyl-CoA. 5-Carboxy-2-pentenoyl-CoA + H2O <=> (3S)-3-Hydroxyadipyl-CoA (R06942, EC 4.2.1.17). Catalysed by enoyl-CoA hydratase: PZN02_000852; 3-hydroxyacyl-CoA dehydrogenase / enoyl-CoA hydratase / 3-hydroxybutyryl-CoA epimerase: PZN02_000686, PZN02_005027.
* (3S)-3-Hydroxyadipyl-CoA => 3-Oxoadipyl-CoA. (3S)-3-Hydroxyadipyl-CoA + NAD+ <=> 3-Oxoadipyl-CoA + NADH + H+ (R06941, EC 1.1.1.35). Catalysed by 3-hydroxyacyl-CoA dehydrogenase / enoyl-CoA hydratase / 3-hydroxybutyryl-CoA epimerase: PZN02_000686, PZN02_005027.
